Cell wall organisation > hemicellulose > xyloglucan > modification and degradation > alpha-L-fucosidase (FXG)
Glycine max, MapMan bin assignment (MapMan store resource 533)

Identifier: 21.2.1.2.7
Parent bin: Cell wall organisation > hemicellulose > xyloglucan > modification and degradation

Genes assigned to this bin (5):
glyma.03g006200, LOC100803899, LOC100779094, LOC100819985, LOC100818460
